Organism: Salvia bowleyana
Source: MapMan bin assignment (PLAZA 5.0)

Genes assigned to this bin (5):
SalBow4G0631, SalBow4G2813, SalBow5G1913, SalBow5G2009, SalBow5G3011

MapMan bin: Enzyme classification > EC_4 lyases > EC_4.1 carbon-carbon lyase
Identifier: 50.4.1
Parent bin: Enzyme classification > EC_4 lyases
